Pathway: Nucleotide excision repair - Chthonomonas calidirosea
KEGG pathway ccz03420
Organism: Chthonomonas calidirosea (Prokaryotes > Bacteria > Armatimonadota > Chthonomonas)
Genes are placed on KEGG's reference pathway by orthology. The organism may not use every step.
Class: Genetic Information Processing > Replication and repair

## Genes
CCALI_01477: transcription-repair coupling factor [K03723; EC 5.6.2.4]
CCALI_02120: excinuclease ABC, A subunit [K03701]
CCALI_00921: Excinuclease ABC subunit B [K03702]
CCALI_01499: Excinuclease ABC subunit C [K03703]
CCALI_02195: ATP-dependent DNA helicase PcrA [K03657; EC 5.6.2.4]
CCALI_01069: DNA polymerase I [K02335; EC 2.7.7.7]
CCALI_01064: DNA ligase, NAD-dependent [K01972; EC 6.5.1.2]
